Cellular respiration > tricarboxylic acid cycle > isocitrate dehydrogenase heterodimer
Fragaria vesca, MapMan bin assignment (PLAZA 5.0)

Identifier: 2.3.3
Parent bin: Cellular respiration > tricarboxylic acid cycle
Child terms with annotated genes: Cellular respiration > tricarboxylic acid cycle > isocitrate dehydrogenase heterodimer > catalytic component (1); Cellular respiration > tricarboxylic acid cycle > isocitrate dehydrogenase heterodimer > regulatory component (2)

Cellular respiration > tricarboxylic acid cycle > isocitrate dehydrogenase heterodimer > catalytic component (1):
FvH4_6g16070

Cellular respiration > tricarboxylic acid cycle > isocitrate dehydrogenase heterodimer > regulatory component (2):
FvH4_1g10550, FvH4_2g16520
